A KEGG organism pathway
Organism: Diaphorobacter limosus (Prokaryotes > Bacteria > Betaproteobacteria > Diaphorobacter)
Genes are placed on KEGG's reference pathway by orthology. The organism may not use every step.

Reaction sequence 1 (genes listed for only part of it)
1. GTP => Formamidopyrimidine nucleoside triphosphate. GTP + H2O <=> Formamidopyrimidine nucleoside triphosphate (R00428, EC 3.5.4.16). Catalysed by GTP cyclohydrolase IA: folE (P4826_17345).
2. Formamidopyrimidine nucleoside triphosphate => 2,5-Diaminopyrimidine nucleoside triphosphate. Formamidopyrimidine nucleoside triphosphate + H2O <=> 2,5-Diaminopyrimidine nucleoside triphosphate + Formate (R05046, EC 3.5.4.16). Catalysed by GTP cyclohydrolase IA: folE.
3. 2,5-Diaminopyrimidine nucleoside triphosphate <=> 2,5-Diamino-6-(5'-triphosphoryl-3',4'-trihydroxy-2'-oxopentyl)-amino-4-oxopyrimidine (R05048, EC 3.5.4.16). Catalysed by GTP cyclohydrolase IA: folE.
4. 2,5-Diamino-6-(5'-triphosphoryl-3',4'-trihydroxy-2'-oxopentyl)-amino-4-oxopyrimidine => 7,8-Dihydroneopterin 3'-triphosphate. 7,8-Dihydroneopterin 3'-triphosphate + H2O <=> 2,5-Diamino-6-(5'-triphosphoryl-3',4'-trihydroxy-2'-oxopentyl)-amino-4-oxopyrimidine (R04639, EC 3.5.4.16). Catalysed by GTP cyclohydrolase IA: folE.
5. 7,8-Dihydroneopterin 3'-triphosphate => Dihydroneopterin phosphate. 7,8-Dihydroneopterin 3'-triphosphate + H2O <=> Dihydroneopterin phosphate + Diphosphate (R04638, EC 3.6.1.67). Catalysed by dihydroneopterin triphosphate diphosphatase: nudB (P4826_17330).
6. Dihydroneopterin phosphate => 7,8-Dihydroneopterin. Reaction R04621. No gene is listed for this step.
- Alternative to steps 5-6: 7,8-Dihydroneopterin 3'-triphosphate => 7,8-Dihydroneopterin. 7,8-Dihydroneopterin 3'-triphosphate + 3 H2O <=> 7,8-Dihydroneopterin + 3 Orthophosphate (R04620, EC 3.1.3.1). Catalysed by alkaline phosphatase D: P4826_00040.
7. 7,8-Dihydroneopterin => 6-(Hydroxymethyl)-7,8-dihydropterin. 7,8-Dihydroneopterin <=> Glycolaldehyde + 6-(Hydroxymethyl)-7,8-dihydropterin (R03504, EC 4.1.2.25). Catalysed by 7,8-dihydroneopterin aldolase/epimerase/oxygenase: P4826_10315, P4826_10320.
8. 6-(Hydroxymethyl)-7,8-dihydropterin => 6-Hydroxymethyl-7,8-dihydropterin diphosphate. ATP + 6-(Hydroxymethyl)-7,8-dihydropterin <=> AMP + 6-Hydroxymethyl-7,8-dihydropterin diphosphate (R03503, EC 2.7.6.3). Catalysed by 2-amino-4-hydroxy-6-hydroxymethyldihydropteridine diphosphokinase: folK (P4826_06945).
9. From the product of step 7: 6-(Hydroxymethyl)-7,8-dihydropterin => Dihydropteroate. 6-(Hydroxymethyl)-7,8-dihydropterin + 4-Aminobenzoate <=> Dihydropteroate + H2O (R03066, EC 2.5.1.15). Catalysed by dihydropteroate synthase: folP (P4826_02980).
10. From the product of step 8: 6-Hydroxymethyl-7,8-dihydropterin diphosphate => Dihydropteroate. 6-Hydroxymethyl-7,8-dihydropterin diphosphate + 4-Aminobenzoate <=> Diphosphate + Dihydropteroate (R03067, EC 2.5.1.15). Catalysed by dihydropteroate synthase: folP.
11. Dihydropteroate => Dihydrofolate. ATP + Dihydropteroate + L-Glutamate <=> ADP + Orthophosphate + Dihydrofolate (R02237, EC 6.3.2.12, 6.3.2.17). Catalysed by dihydrofolate synthase / folylpolyglutamate synthase: folC (P4826_01780).
12. Dihydrofolate <=> Tetrahydrofolate. Tetrahydrofolate + NAD+ <=> Dihydrofolate + NADH + H+ (R00936, EC 1.5.1.3). Catalysed by dihydrofolate reductase: P4826_00275. Alternatively: Tetrahydrofolate + NADP+ <=> Dihydrofolate + NADPH + H+ (R00939, EC 1.5.1.3). Catalysed by dihydrofolate reductase: P4826_00275.

Reaction sequence 2
1. GTP => (8S)-3',8-Cyclo-7,8-dihydroguanosine 5'-triphosphate. GTP + S-Adenosyl-L-methionine + Reduced acceptor <=> (8S)-3',8-Cyclo-7,8-dihydroguanosine 5'-triphosphate + 5'-Deoxyadenosine + L-Methionine + Acceptor (R09394, EC 4.1.99.22). Catalysed by GTP 3',8-cyclase: moaA (P4826_05345).
2. (8S)-3',8-Cyclo-7,8-dihydroguanosine 5'-triphosphate => Precursor Z. (8S)-3',8-Cyclo-7,8-dihydroguanosine 5'-triphosphate + H2O <=> Precursor Z + Diphosphate (R11372, EC 4.6.1.17). Catalysed by cyclic pyranopterin monophosphate synthase: moaC (P4826_13770).
3. Precursor Z => Molybdopterin. Precursor Z + 2 Thiocarboxy-[sulfur-carrier protein] <=> Molybdopterin + 2 Sulfur-carrier protein (R09395, EC 2.8.1.12). Catalysed by molybdopterin synthase catalytic subunit: P4826_18545.
4. Molybdopterin => Adenylated molybdopterin. ATP + Molybdopterin <=> Diphosphate + Adenylated molybdopterin (R09726, EC 2.7.7.75). Catalysed by molybdopterin adenylyltransferase: mog (P4826_18050).
5. Adenylated molybdopterin => Molybdoenzyme molybdenum cofactor. Adenylated molybdopterin + Molybdate <=> Molybdoenzyme molybdenum cofactor + AMP + H2O (R09735, EC 2.10.1.1). Catalysed by molybdopterin molybdotransferase: P4826_18520.

Reaction sequence 3 (genes listed for only part of it)
1. GTP => Formamidopyrimidine nucleoside triphosphate. Reaction R00428 (folE), as in step 1 of reaction sequence 1.
2. Formamidopyrimidine nucleoside triphosphate => 2,5-Diaminopyrimidine nucleoside triphosphate. Reaction R05046 (folE), as in step 2 of reaction sequence 1.
3. 2,5-Diaminopyrimidine nucleoside triphosphate => 2,5-Diamino-6-(5'-triphosphoryl-3',4'-trihydroxy-2'-oxopentyl)-amino-4-oxopyrimidine. Reaction R05048 (folE), as in step 3 of reaction sequence 1.
4. 2,5-Diamino-6-(5'-triphosphoryl-3',4'-trihydroxy-2'-oxopentyl)-amino-4-oxopyrimidine => 7,8-Dihydroneopterin 3'-triphosphate. Reaction R04639 (folE), as in step 4 of reaction sequence 1.
5. 7,8-Dihydroneopterin 3'-triphosphate => 6-Carboxy-5,6,7,8-tetrahydropterin. Reaction R09959. No gene is listed for this step.
6. 6-Carboxy-5,6,7,8-tetrahydropterin => 7-Carboxy-7-carbaguanine. Reaction R10002. No gene is listed for this step.
7. 7-Carboxy-7-carbaguanine => 7-Cyano-7-carbaguanine. 2 ATP + Ammonia + 7-Carboxy-7-carbaguanine <=> 2 AMP + 2 Diphosphate + 7-Cyano-7-carbaguanine (R09978, EC 6.3.4.20). Catalysed by 7-cyano-7-deazaguanine synthase: queC (P4826_01755).
8. 7-Cyano-7-carbaguanine => 7-Aminomethyl-7-carbaguanine. 7-Aminomethyl-7-carbaguanine + 2 NADP+ <=> 7-Cyano-7-carbaguanine + 2 NADPH + 2 H+ (R07605, EC 1.7.1.13). Catalysed by 7-cyano-7-deazaguanine reductase: queF (P4826_18900).

Further reactions
- GTP => 2,5-Diamino-6-(5-phospho-D-ribosylamino)pyrimidin-4(3H)-one. GTP + 4 H2O <=> Formate + 2,5-Diamino-6-(5-phospho-D-ribosylamino)pyrimidin-4(3H)-one + 2 Orthophosphate (R00425, EC 3.5.4.25). Catalysed by 3,4-dihydroxy 2-butanone 4-phosphate synthase / GTP cyclohydrolase II: ribBA (P4826_02225).
- 7,8-Dihydroneopterin => 7,8-Dihydroxanthopterin. 7,8-Dihydroneopterin + Oxygen <=> 7,8-Dihydroxanthopterin + Formate + Glycolaldehyde (R11037, EC 1.13.11.81). Catalysed by 7,8-dihydroneopterin aldolase/epimerase/oxygenase: P4826_10315, P4826_10320.
- 7,8-Dihydroneopterin <=> 7,8-Dihydromonapterin (R11073, EC 5.1.99.8). Catalysed by 7,8-dihydroneopterin aldolase/epimerase/oxygenase: P4826_10315, P4826_10320.
- Dihydrofolate <=> Folate. Dihydrofolate + NAD+ <=> Folate + NADH + H+ (R02235, EC 1.5.1.3). Catalysed by dihydrofolate reductase: P4826_00275.
- Folate => Tetrahydrofolate. Tetrahydrofolate + 2 NAD+ <=> Folate + 2 NADH + 2 H+ (R00937, EC 1.5.1.3). Catalysed by dihydrofolate reductase: P4826_00275.
- Tetrahydrofolate <=> THF-L-glutamate. ATP + Tetrahydrofolate + L-Glutamate <=> ADP + Orthophosphate + THF-L-glutamate (R00942, EC 6.3.2.17). Catalysed by dihydrofolate synthase / folylpolyglutamate synthase: folC.
- Folate => Tetrahydrofolate. Tetrahydrofolate + 2 NADP+ <=> Folate + 2 NADPH + 2 H+ (R00940, EC 1.5.1.3). Catalysed by dihydrofolate reductase: P4826_00275.
- Dihydrofolate <=> Folate. Dihydrofolate + NADP+ <=> Folate + NADPH + H+ (R02236, EC 1.5.1.3). Catalysed by dihydrofolate reductase: P4826_00275.
- Tetrahydrobiopterin => 4a-Hydroxytetrahydrobiopterin. L-Phenylalanine + Tetrahydrobiopterin + Oxygen <=> L-Tyrosine + 4a-Hydroxytetrahydrobiopterin (R07211, EC 1.14.16.1). Catalysed by phenylalanine-4-hydroxylase: phhA (P4826_15395).
- 4a-Hydroxytetrahydrobiopterin => Dihydrobiopterin. 4a-Hydroxytetrahydrobiopterin <=> Dihydrobiopterin + H2O (R04734, EC 4.2.1.96). Catalysed by 4a-hydroxytetrahydrobiopterin dehydratase: P4826_07700.
- 7,8-Dihydrobiopterin => Tetrahydrobiopterin. Tetrahydrobiopterin + NADP+ <=> 7,8-Dihydrobiopterin + NADPH + H+ (R11765, EC 1.5.1.3). Catalysed by dihydrofolate reductase: P4826_00275.
- Molybdoenzyme molybdenum cofactor => Guanylyl molybdenum cofactor. Molybdoenzyme molybdenum cofactor + GTP <=> Guanylyl molybdenum cofactor + Diphosphate (R11581, EC 2.7.7.77). Catalysed by molybdenum cofactor guanylyltransferase: mobA (P4826_05350).
- Chorismate => 4-Amino-4-deoxychorismate. Chorismate + L-Glutamine <=> 4-Amino-4-deoxychorismate + L-Glutamate (R01716, EC 2.6.1.85). Catalysed by para-aminobenzoate synthetase / 4-amino-4-deoxychorismate lyase: pabB (P4826_08415).
- 4-Amino-4-deoxychorismate => 4-Aminobenzoate. 4-Amino-4-deoxychorismate <=> 4-Aminobenzoate + Pyruvate (R05553, EC 4.1.3.38). Catalysed by 4-amino-4-deoxychorismate lyase: P4826_08410; para-aminobenzoate synthetase / 4-amino-4-deoxychorismate lyase: pabB.
- THF-polyglutamate <=> THF-polyglutamate. ATP + THF-polyglutamate(n) + L-Glutamate <=> ADP + Orthophosphate + THF-polyglutamate(n+1) (R04241, EC 6.3.2.17). Catalysed by dihydrofolate synthase / folylpolyglutamate synthase: folC.

The pathway described above: Folate biosynthesis - Diaphorobacter limosus
KEGG pathway dls00790
Class: Metabolism > Metabolism of cofactors and vitamins

Modules complete in this genome
- Tetrahydrofolate biosynthesis, GTP => THF (M00126)
- Molybdenum cofactor biosynthesis, GTP => molybdenum cofactor (M00880)
